MapMan bin: Protein modification > glycosylation > N-linked glycosylation > dolichol-phosphate-linked oligosaccharide precursor assembly > UDP-N-acetylglucosamine-phosphate transferase (ALG7)
Species: Brachypodium distachyon
Database: MapMan bin assignment (PLAZA 5.0)
Identifier: 18.1.1.4.1
Parent bin: Protein modification > glycosylation > N-linked glycosylation > dolichol-phosphate-linked oligosaccharide precursor assembly

Genes assigned to this bin (1):
- LOC100824570 (UDP-N-acetylglucosamine--dolichyl-phosphate N-acetylglucosaminephosphotransferase)
